EMBL GEMs Rubellimicrobium mesophilum DSM 19309: Putative Transporters
Organism: Rubellimicrobium mesophilum DSM 19309
3 reactions.
The model file names no subsystems; reactions are grouped by the subsystem or pathway that their identifiers have in BiGG, VMH, KEGG or MetaCyc, so a group may be only a fragment of its pathway.

- D-Galactarate [extracellular space] + H+ [extracellular space] ⇌ D-Galactarate [cytosol] + H+ [cytosol]. D-galactarte transport via proton symport, reversible, no gene assigned.
- D-Glucarate [extracellular space] + H+ [extracellular space] ⇌ D-Glucarate [cytosol] + H+ [cytosol]. D-glucarate transport via proton symport, reversible, no gene assigned.
- 4-Aminobutanoate [cytosol] + L-Glutamate [extracellular space] ⇌ L-Glutamate [cytosol] + 4-Aminobutanoate [extracellular space]. 4-aminobutyrate/glutamate antiport, no gene assigned.